A KEGG organism pathway
Organism: Chlamydophila parapsittaci (Prokaryotes > Bacteria > Chlamydiota > Chlamydia)
Genes are placed on KEGG's reference pathway by orthology. The organism may not use every step.
Only part of this genome's gene assignments is listed here.

Reaction sequence 1 (genes listed for only part of it)
1. Phosphoenolpyruvate + D-Erythrose 4-phosphate => 2-Dehydro-3-deoxy-D-arabino-heptonate 7-phosphate. Phosphoenolpyruvate + D-Erythrose 4-phosphate + H2O <=> 2-Dehydro-3-deoxy-D-arabino-heptonate 7-phosphate + Orthophosphate (R01826, EC 2.5.1.54). Catalysed by 3-deoxy-7-phosphoheptulonate synthase: aroF (FI836_04055).
2. 2-Dehydro-3-deoxy-D-arabino-heptonate 7-phosphate => 3-Dehydroquinate. Reaction R03083.
3. 3-Dehydroquinate <=> 3-Dehydroshikimate. 3-Dehydroquinate <=> 3-Dehydroshikimate + H2O (R03084, EC 4.2.1.10). Catalysed by 3-dehydroquinate dehydratase / shikimate dehydrogenase: FI836_01210.
4. 3-Dehydroshikimate <=> Shikimate. Shikimate + NADP+ <=> 3-Dehydroshikimate + NADPH + H+ (R02413, EC 1.1.1.25). Catalysed by 3-dehydroquinate dehydratase / shikimate dehydrogenase: FI836_01210.
5. Shikimate => Shikimate 3-phosphate. Reaction R02412.
6. Shikimate 3-phosphate <=> 5-O-(1-Carboxyvinyl)-3-phosphoshikimate. Phosphoenolpyruvate + Shikimate 3-phosphate <=> Orthophosphate + 5-O-(1-Carboxyvinyl)-3-phosphoshikimate (R03460, EC 2.5.1.19). Catalysed by 3-phosphoshikimate 1-carboxyvinyltransferase: aroA (FI836_01190).
7. 5-O-(1-Carboxyvinyl)-3-phosphoshikimate => Chorismate. 5-O-(1-Carboxyvinyl)-3-phosphoshikimate <=> Chorismate + Orthophosphate (R01714, EC 4.2.3.5). Catalysed by chorismate synthase: aroC (FI836_01200).

Further reactions
  Phenylpyruvate <=> L-Phenylalanine. L-Phenylalanine + 2-Oxoglutarate <=> Phenylpyruvate + L-Glutamate (R00694, EC 2.6.1.1). Catalysed by aspartate aminotransferase: FI836_02715.
  3-(4-Hydroxyphenyl)pyruvate <=> L-Tyrosine. L-Tyrosine + 2-Oxoglutarate <=> 3-(4-Hydroxyphenyl)pyruvate + L-Glutamate (R00734, EC 2.6.1.1). Catalysed by aspartate aminotransferase: FI836_02715.

Name of this pathway: Phenylalanine, tyrosine and tryptophan biosynthesis - Chlamydophila parapsittaci
KEGG pathway cpaa00400
Class: Metabolism > Amino acid metabolism

Modules complete in this genome
  Shikimate pathway, phosphoenolpyruvate + erythrose-4P => chorismate (M00022)
